Tetrahydrofolate interconversion in Agelaius phoeniceus

Class: One-carbon metabolism. Proteins placed by automatic annotation (unreviewed entries).

Member: glycine hydroxymethyltransferase (EC 2.1.2.1). Genes: Shmt1 (AGEPHO_R02639, A0A7K7JZ78)
  (6R)-5,10-methylene-5,6,7,8-tetrahydrofolate + glycine + H2O = (6S)-5,6,7,8-tetrahydrofolate + L-serine [RHEA:15481]
Member: methylenetetrahydrofolate reductase (NADPH) (EC 1.5.1.53); methylenetetrahydrofolate reductase [NAD(P)H] (EC 1.5.1.20). Genes: Mthfr (AGEPHO_R14236, A0A7K7K2G6)
  (6S)-5-methyl-5,6,7,8-tetrahydrofolate + NADP(+) = (6R)-5,10-methylene-5,6,7,8-tetrahydrofolate + NADPH + H(+) [RHEA:19817]
Member: methenyltetrahydrofolate cyclohydrolase (EC 3.5.4.9); formate--tetrahydrofolate ligase (EC 6.3.4.3). Genes: Mthfd1 (AGEPHO_R12487, A0A7K7JNH5)
  (6R)-5,10-methenyltetrahydrofolate + H2O = (6R)-10-formyltetrahydrofolate + H(+) [RHEA:23700]
  (6S)-5,6,7,8-tetrahydrofolate + formate + ATP = (6R)-10-formyltetrahydrofolate + ADP + phosphate [RHEA:20221]
Other members. Genes: Mthfd1l (AGEPHO_R03445, A0A7K7JUT9)
